16bestgem Fragilariopsis cylindrus: pyridoxal 5'-phosphate salvage I
Organism: Fragilariopsis cylindrus
6 reactions and 7 genes.

- ATP + pyridoxine -> H+ + ADP + pyridoxine 5'-phosphate in the cytosol. ATP:pyridoxal 5'-phosphotransferase, encoded by FRACYDRAFT_275493.
- dioxygen + pyridoxine 5'-phosphate -> hydrogen peroxide + pyridoxal 5'-phosphate in the cytosol. Pyridoxine 5-phosphate:oxygen oxidoreductase (deaminating), encoded by (FRACYDRAFT_180008) or (FRACYDRAFT_163404) or (FRACYDRAFT_195174) or (FRACYDRAFT_248133).
- ATP + pyridoxamine -> H+ + ADP + pyridoxamine 5'-phosphate in the cytosol. ATP:pyridoxal 5'-phosphotransferase, encoded by FRACYDRAFT_275493.
- dioxygen + H2O + pyridoxamine 5'-phosphate -> pyridoxal 5'-phosphate + ammonium + hydrogen peroxide in the cytosol. Pyridoxamine-5'-phosphate:oxygen oxidoreductase (deaminating), encoded by (FRACYDRAFT_180008) or (FRACYDRAFT_163404) or (FRACYDRAFT_195174) or (FRACYDRAFT_248133).
- NADP+ + pyridoxine <-> H+ + NADPH + pyridoxal in the cytosol. Pyridoxine:NADP+ 4-oxidoreductase, encoded by (FRACYDRAFT_186879) or (FRACYDRAFT_160351).
- pyridoxal + ATP -> pyridoxal 5'-phosphate + H+ + ADP in the cytosol. ATP:pyridoxal 5'-phosphotransferase, encoded by FRACYDRAFT_275493.